Glycerophospholipid metabolism in Paenarthrobacter aurescens TC1
Subsystem of EMBL GEMs Paenarthrobacter aurescens TC1, a genome-scale metabolic model of Paenarthrobacter aurescens TC1. It holds 79 reactions and 17 genes.
The model file names no subsystems; reactions are grouped by the subsystem or pathway that their identifiers have in BiGG, VMH, KEGG or MetaCyc, so a group may be only a fragment of its pathway.

- 2-Acyl-sn-glycero-3-phosphoethanolamine (n-C12:0) + ATP + Dodecanoate (n-C12:0) => AMP + Phosphatidylethanolamine (didodecanoyl, n-C12:0) + Diphosphate in the cytosol. 2-acyl-glycerophospho-ethanolamine acyltransferase (n-C12:0), no gene assigned.
- 2-Acyl-sn-glycero-3-phosphoethanolamine (n-C14:0) + ATP + Tetradecanoate (n-C14:0) => AMP + Phosphatidylethanolamine (ditetradecanoyl, n-C14:0) + Diphosphate in the cytosol. 2-acyl-glycerophospho-ethanolamine acyltransferase (n-C14:0), no gene assigned.
- 2-Acyl-sn-glycero-3-phosphoethanolamine (n-C14:1) + ATP + Tetradecenoate (n-C14:1) => AMP + Phosphatidylethanolamine (ditetradec-7-enoyl, n-C14:1) + Diphosphate in the cytosol. 2-acyl-glycerophospho-ethanolamine acyltransferase (n-C14:1), no gene assigned.
- 2-Acyl-sn-glycero-3-phosphoethanolamine (n-C16:1) + ATP + Hexadecenoate (n-C16:1) => AMP + Phosphatidylethanolamine (dihexadec-9enoyl, n-C16:1) + Diphosphate in the cytosol. 2-acyl-glycerophospho-ethanolamine acyltransferase (n-C16:1), no gene assigned.
- 2-Acyl-sn-glycero-3-phosphoethanolamine (n-C18:1) + ATP + Octadecenoate (n-C18:1) => AMP + Phosphatidylethanolamine (dioctadec-11-enoyl, n-C18:1) + Diphosphate in the cytosol. 2-acyl-glycerophospho-ethanolamine acyltransferase (n-C18:1), no gene assigned.
- Acetol + H+ + Nicotinamide adenine dinucleotide - reduced => (R)-Propane-1,2-diol + Nicotinamide adenine dinucleotide in the cytosol. Aldose reductase (acetol), no gene assigned.
- 1,2-Diacyl-sn-glycerol (didodecanoyl, n-C12:0) + ATP => ADP + H+ + 1,2-didodecanoyl-sn-glycerol 3-phosphate in the cytosol. Diacylglycerol kinase (n-C12:0), encoded by WP_011776765.1.
- CTP + H+ + 1,2-didodecanoyl-sn-glycerol 3-phosphate => CDP-1,2-didodecanoylglycerol + Diphosphate in the cytosol. CDP-diacylglycerol synthetase (n-C12:0) (EC 2.7.7.41), no gene assigned.
- CDP-1,2-didodecanoylglycerol + Glycerol 3-phosphate => CMP + H+ + Phosphatidylglycerophosphate (didodecanoyl, n-C12:0) in the cytosol. Phosphatidylglycerol synthase (n-C12:0) (EC 2.7.8.5), no gene assigned.
- H2O + Phosphatidylglycerophosphate (didodecanoyl, n-C12:0) => Phosphatidylglycerol (didodecanoyl, n-C12:0) + Phosphate in the cytosol. Phosphatidylglycerol phosphate phosphatase (n-C14:0) (EC 3.1.3.27), no gene assigned.
- 1,2-Diacyl-sn-glycerol (ditetradecanoyl, n-C14:0) + ATP => ADP + H+ + 1,2-ditetradecanoyl-sn-glycerol 3-phosphate in the cytosol. Diacylglycerol kinase (n-C14:0), encoded by WP_011776765.1.
- CTP + H+ + 1,2-ditetradecanoyl-sn-glycerol 3-phosphate => CDP-1,2-ditetradecanoylglycerol + Diphosphate in the cytosol. CDP-diacylglycerol synthetase (n-C14:0) (EC 2.7.7.41), no gene assigned.
- CDP-1,2-ditetradecanoylglycerol + Glycerol 3-phosphate => CMP + H+ + Phosphatidylglycerophosphate (ditetradecanoyl, n-C14:0) in the cytosol. Phosphatidylglycerol synthase (n-C14:0), no gene assigned.
- H2O + Phosphatidylglycerophosphate (ditetradecanoyl, n-C14:0) => Phosphatidylglycerol (ditetradecanoyl, n-C14:0) + Phosphate in the cytosol. Phosphatidylglycerol phosphate phosphatase (n-C14:0), no gene assigned.
- 1,2-Diacyl-sn-glycerol (ditetradec-7-enoyl, n-C14:1) + ATP => ADP + H+ + 1,2-ditetradec-7-enoyl-sn-glycerol 3-phosphate in the cytosol. Diacylglycerol kinase (n-C14:1), encoded by WP_011776765.1.
- CTP + H+ + 1,2-ditetradec-7-enoyl-sn-glycerol 3-phosphate => CDP-1,2-ditetradec-7-enoylglycerol + Diphosphate in the cytosol. CDP-diacylglycerol synthetase (n-C14:1) (EC 2.7.7.41), no gene assigned.
- CDP-1,2-ditetradec-7-enoylglycerol + Glycerol 3-phosphate => CMP + H+ + Phosphatidylglycerophosphate (ditetradec-7-enoyl, n-C14:1) in the cytosol. Phosphatidylglycerol synthase (n-C14:1), no gene assigned.
- H2O + Phosphatidylglycerophosphate (ditetradec-7-enoyl, n-C14:1) => Phosphatidylglycerol (ditetradec-7-enoyl, n-C14:1) + Phosphate in the cytosol. Phosphatidylglycerol phosphate phosphatase (n-C14:1), no gene assigned.
- 1,2-Diacyl-sn-glycerol (dihexadec-9-enoyl, n-C16:1) + ATP => ADP + H+ + 1,2-dihexadec-9-enoyl-sn-glycerol 3-phosphate in the cytosol. Diacylglycerol kinase (n-C16:1), encoded by WP_011776765.1.
- CTP + H+ + 1,2-dihexadec-9-enoyl-sn-glycerol 3-phosphate => CDP-1,2-dihexadec-9-enoylglycerol + Diphosphate in the cytosol. CDP-diacylglycerol synthetase (n-C16:1) (EC 2.7.7.41), no gene assigned.
- CDP-1,2-dihexadec-9-enoylglycerol + Glycerol 3-phosphate => CMP + H+ + Phosphatidylglycerophosphate (dihexadec-9-enoyl, n-C16:1) in the cytosol. Phosphatidylglycerol synthase (n-C16:1) (EC 2.7.8.5), no gene assigned.
- H2O + Phosphatidylglycerophosphate (dihexadec-9-enoyl, n-C16:1) => Phosphatidylglycerol (dihexadec-9-enoyl, n-C16:1) + Phosphate in the cytosol. Phosphatidylglycerol phosphate phosphatase (n-C16:1) (EC 3.1.3.27), no gene assigned.
- 1,2-Diacyl-sn-glycerol (dioctadec-11-enoyl, n-C18:1) + ATP => ADP + H+ + 1,2-dioctadec-11-enoyl-sn-glycerol 3-phosphate in the cytosol. Diacylglycerol kinase (n-C18:1), encoded by WP_011776765.1.
- CTP + H+ + 1,2-dioctadec-11-enoyl-sn-glycerol 3-phosphate => CDP-1,2-dioctadec-11-enoylglycerol + Diphosphate in the cytosol. CDP-diacylglycerol synthetase (n-C18:1) (EC 2.7.7.41), no gene assigned.
- CDP-1,2-dioctadec-11-enoylglycerol + Glycerol 3-phosphate => CMP + H+ + Phosphatidylglycerophosphate (dioctadec-11-enoyl, n-C18:1) in the cytosol. Phosphatidylglycerol synthase (n-C18:1) (EC 2.7.8.5), no gene assigned.
- H2O + Phosphatidylglycerophosphate (dioctadec-11-enoyl, n-C18:1) => Phosphatidylglycerol (dioctadec-11-enoyl, n-C18:1) + Phosphate in the cytosol. Phosphatidylglycerol phosphate phosphatase (n-C18:1) (EC 3.1.3.27), no gene assigned.
- 2-hexadecanoyl-sn-glycerol 3-phosphate + H2O => Glycerol 3-phosphate + 2 H+ + Hexadecanoate (n-C16:0) in the cytosol. Lysophospholipase L2 (2-acylglycerophosphotidate, n-C16:0) (EC 3.1.1.5), encoded by WP_011774907.1.
- Glycerol 3-phosphate + Palmitoyl-ACP (n-C16:0ACP) => 1-hexadecanoyl-sn-glycerol 3-phosphate + Acyl carrier protein in the cytosol. Glycerol-3-phosphate acyltransferase (C16:0) (EC 2.3.1.15), no gene assigned.
- 1-hexadecanoyl-sn-glycerol 3-phosphate + Palmitoyl-ACP (n-C16:0ACP) => Acyl carrier protein + 1,2-dihexadecanoyl-sn-glycerol 3-phosphate in the cytosol. 1-hexadecanoyl-sn-glycerol 3-phosphate O-acyltransferase (n-C16:0) (EC 2.3.1.51), encoded by WP_011774398.1 or WP_043805982.1.
- CTP + H+ + 1,2-dihexadecanoyl-sn-glycerol 3-phosphate => CDP-1,2-dihexadecanoylglycerol + Diphosphate in the cytosol. CDP-diacylglycerol synthetase (n-C16:0) (EC 2.7.7.41), encoded by WP_011774220.1.
- CDP-1,2-dihexadecanoylglycerol + Myo-Inositol => CMP + H+ + Phosphatidyl 1D myo inositol in the cytosol. CDPPT160, encoded by WP_011774989.1.
- CDP-1,2-dihexadecanoylglycerol + Glycerol 3-phosphate => CMP + H+ + Phosphatidylglycerophosphate (dihexadecanoyl, n-C16:0) in the cytosol. Phosphatidylglycerol synthase (n-C16:0) (EC 2.7.8.5), encoded by WP_011774213.1 or WP_011774300.1.
- H2O + Phosphatidylglycerophosphate (dihexadecanoyl, n-C16:0) => Phosphatidylglycerol (dihexadecanoyl, n-C16:0) + Phosphate in the cytosol. Phosphatidylglycerol phosphate phosphatase (n-C16:0) (EC 3.1.3.27), no gene assigned.
- CDP-1,2-dihexadecanoylglycerol + L-Serine => CMP + H+ + Phosphatidylserine (dihexadecanoyl, n-C16:0) in the cytosol. Phosphatidylserine syntase (n-C16:0) (EC 2.7.8.8), no gene assigned.
- H+ + Phosphatidylserine (dihexadecanoyl, n-C16:0) => CO2 + Phosphatidylethanolamine (dihexadecanoyl, n-C16:0) in the cytosol. Phosphatidylserine decarboxylase (n-C16:0) (EC 4.1.1.65), no gene assigned.
- H2O + 1,2-dihexadecanoyl-sn-glycerol 3-phosphate => 1,2-Diacyl-sn-glycerol (dihexadecanoyl, n-C16:0) + Phosphate in the cytosol. Phosphatidate phosphatase (n-C16:0) (EC 3.1.3.4), encoded by WP_011775674.1.
- 1,2-Diacyl-sn-glycerol (dihexadecanoyl, n-C16:0) + ATP => ADP + H+ + 1,2-dihexadecanoyl-sn-glycerol 3-phosphate in the cytosol. Diacylglycerol kinase (n-C16:0) (EC 2.7.1.107), encoded by WP_011776765.1.
- Glycerol 3-phosphate + Octadecanoyl-ACP (n-C18:0ACP) => 1-octadecanoyl-sn-glycerol 3-phosphate + Acyl carrier protein in the cytosol. Glycerol-3-phosphate acyltransferase (C18:0) (EC 2.3.1.15), no gene assigned.
- 1-octadecanoyl-sn-glycerol 3-phosphate + Octadecanoyl-ACP (n-C18:0ACP) => Acyl carrier protein + 1,2-dioctadecanoyl-sn-glycerol 3-phosphate in the cytosol. 1-octadecanoyl-sn-glycerol 3-phosphate O-acyltransferase (n-C18:0) (EC 2.3.1.51), encoded by WP_043805982.1.
- CTP + H+ + 1,2-dioctadecanoyl-sn-glycerol 3-phosphate => CDP-1,2-dioctadecanoylglycerol + Diphosphate in the cytosol. CDP-diacylglycerol synthetase (n-C18:0) (EC 2.7.7.41), no gene assigned.
- CDP-1,2-dioctadecanoylglycerol + L-Serine => CMP + H+ + Phosphatidylserine (dioctadecanoyl, n-C18:0) in the cytosol. Phosphatidylserine syntase (n-C18:0) (EC 2.7.8.8), no gene assigned.
- H+ + Phosphatidylserine (dioctadecanoyl, n-C18:0) => CO2 + Phosphatidylethanolamine (dioctadecanoyl, n-C18:0) in the cytosol. Phosphatidylserine decarboxylase (n-C18:0) (EC 4.1.1.65), no gene assigned.
- Glycerol 3-phosphate + Cis-octadec-11-enoyl-[acyl-carrier protein] (n-C18:1) => 1-octadec-11-enoyl-sn-glycerol 3-phosphate + Acyl carrier protein in the cytosol. Glycerol-3-phosphate acyltransferase (C18:1) (EC 2.3.1.15), no gene assigned.
- 1-octadec-11-enoyl-sn-glycerol 3-phosphate + Cis-octadec-11-enoyl-[acyl-carrier protein] (n-C18:1) => Acyl carrier protein + 1,2-dioctadec-11-enoyl-sn-glycerol 3-phosphate in the cytosol. 1-octadec-7-enoyl-sn-glycerol 3-phosphate O-acyltransferase (n-C18:1) (EC 2.3.1.51), encoded by WP_043805982.1.
- Glycerol 3-phosphate + Nicotinamide adenine dinucleotide <=> Dihydroxyacetone phosphate + H+ + Nicotinamide adenine dinucleotide - reduced in the cytosol. Glycerol-3-phosphate dehydrogenase (NAD) (EC 1.1.1.94), encoded by WP_011773705.1 or WP_011775150.1 or WP_011775510.1.
- 2-octadecanoyl-sn-glycerol 3-phosphate + H2O => Glycerol 3-phosphate + 2 H+ + Octadecanoate (n-C18:0) in the cytosol. Lysophospholipase L2 (2-acylglycerophosphotidate, n-C18:0) (EC 3.1.1.5), encoded by WP_011774907.1.
- 2-Acyl-sn-glycero-3-phosphoethanolamine (n-C16:0) + H2O => Sn-Glycero-3-phosphoethanolamine + H+ + Hexadecanoate (n-C16:0) in the cytosol. Lysophospholipase L2 (2-acylglycerophosphoethanolamine, n-C16:0) (EC 3.1.1.5), encoded by WP_011773021.1 or WP_011774907.1.
- Sn-Glycero-3-phosphoethanolamine + H2O => Ethanolamine + Glycerol 3-phosphate + H+ in the cytosol. Glycerophosphodiester phosphodiesterase (Glycerophosphoethanolamine) (EC 3.1.4.46), encoded by WP_011772845.1 or WP_011773133.1.
- 2-Acyl-sn-glycero-3-phosphoethanolamine (n-C18:0) + H2O => Sn-Glycero-3-phosphoethanolamine + H+ + Octadecanoate (n-C18:0) in the cytosol. Lysophospholipase L2 (2-acylglycerophosphoethanolamine, n-C18:0) (EC 3.1.1.5), encoded by WP_011773021.1 or WP_011774907.1.
- H2O + Phosphatidylglycerophosphate (dihexadecanoyl, n-C16:0) => Phosphatidylglycerol (dihexadecanoyl, n-C16:0) + Phosphate in the periplasm. Phosphatidylglycerol phosphate phosphatase (periplasm, n-C16:0) (EC 3.1.3.27), no gene assigned.
- 2 Phosphatidylglycerol (dihexadecanoyl, n-C16:0) <=> Cardiolipin (tetrahexadecanoyl, n-C16:0) + Glycerol in the periplasm. Cardiolipin synthase (periplasmic, n-C16:0), encoded by WP_011776586.1 or WP_043806373.1.
- Cardiolipin (tetrahexadecanoyl, n-C16:0) + H2O => H+ + 1,2-dihexadecanoyl-sn-glycerol 3-phosphate + Phosphatidylglycerol (dihexadecanoyl, n-C16:0) in the periplasm. Cardiolipin hydrolase (periplasm, n-C16:0), no gene assigned.
- H2O + 1,2-dihexadecanoyl-sn-glycerol 3-phosphate => 1,2-Diacyl-sn-glycerol (dihexadecanoyl, n-C16:0) + Phosphate in the periplasm. Phosphatidate phosphatase (periplasmic, n-C16:0) (EC 3.1.3.4), no gene assigned.
- H2O + 1,2-dihexadecanoyl-sn-glycerol 3-phosphate => 2-hexadecanoyl-sn-glycerol 3-phosphate + Hexadecanoate (n-C16:0) in the periplasm. Phospholipase A1 (phosphatidate, n-C16:0) (periplasm) (EC 3.1.1.32), no gene assigned.
- 2 Phosphatidylglycerol (didodecanoyl, n-C12:0) <=> Cardiolipin (tetradodecanoyl, n-C12:0) + Glycerol in the periplasm. Cardiolipin synthase (periplasmic, n-C12:0), encoded by WP_011776586.1 or WP_043806373.1.
- Cardiolipin (tetradodecanoyl, n-C12:0) + H2O => H+ + 1,2-didodecanoyl-sn-glycerol 3-phosphate + Phosphatidylglycerol (didodecanoyl, n-C12:0) in the periplasm. Cardiolipin hydrolase (periplasm, n-C12:0), no gene assigned.
- H2O + 1,2-didodecanoyl-sn-glycerol 3-phosphate => 1,2-Diacyl-sn-glycerol (didodecanoyl, n-C12:0) + Phosphate in the periplasm. Phosphatidate phosphatase (periplasmic, n-C12:0), no gene assigned.
- 2 Phosphatidylglycerol (ditetradecanoyl, n-C14:0) <=> Cardiolipin (tetratetradecanoyl, n-C14:0) + Glycerol in the periplasm. Cardiolipin synthase (periplasmic, n-C14:0), encoded by WP_043806373.1.
- Cardiolipin (tetratetradecanoyl, n-C14:0) + H2O => H+ + 1,2-ditetradecanoyl-sn-glycerol 3-phosphate + Phosphatidylglycerol (ditetradecanoyl, n-C14:0) in the periplasm. Cardiolipin hydrolase (periplasm, n-C14:0), no gene assigned.
- H2O + 1,2-ditetradecanoyl-sn-glycerol 3-phosphate => 1,2-Diacyl-sn-glycerol (ditetradecanoyl, n-C14:0) + Phosphate in the periplasm. Phosphatidate phosphatase (periplasmic, n-C14:0), no gene assigned.
- 2 Phosphatidylglycerol (ditetradec-7-enoyl, n-C14:1) <=> Cardiolipin (tetratetradec-7-enoyl, n-C14:1) + Glycerol in the periplasm. Cardiolipin synthase (periplasmic, n-C14:1), encoded by WP_043806373.1.
- Cardiolipin (tetratetradec-7-enoyl, n-C14:1) + H2O => H+ + 1,2-ditetradec-7-enoyl-sn-glycerol 3-phosphate + Phosphatidylglycerol (ditetradec-7-enoyl, n-C14:1) in the periplasm. Cardiolipin hydrolase (periplasm, n-C14:1), no gene assigned.
- H2O + 1,2-ditetradec-7-enoyl-sn-glycerol 3-phosphate => 1,2-Diacyl-sn-glycerol (ditetradec-7-enoyl, n-C14:1) + Phosphate in the periplasm. Phosphatidate phosphatase (periplasmic, n-C14:1), no gene assigned.
- 2 Phosphatidylglycerol (dihexadec-9-enoyl, n-C16:1) <=> Cardiolipin (tetrahexadec-9-enoyl, n-C16:1) + Glycerol in the periplasm. Cardiolipin synthase (periplasmic, n-C16:1), encoded by WP_011776586.1 or WP_043806373.1.
- Cardiolipin (tetrahexadec-9-enoyl, n-C16:1) + H2O => H+ + 1,2-dihexadec-9-enoyl-sn-glycerol 3-phosphate + Phosphatidylglycerol (dihexadec-9-enoyl, n-C16:1) in the periplasm. Cardiolipin hydrolase (periplasm, n-C16:1), no gene assigned.
- H2O + 1,2-dihexadec-9-enoyl-sn-glycerol 3-phosphate => 1,2-Diacyl-sn-glycerol (dihexadec-9-enoyl, n-C16:1) + Phosphate in the periplasm. Phosphatidate phosphatase (periplasmic, n-C16:1), no gene assigned.
- 2 Phosphatidylglycerol (dioctadec-11-enoyl, n-C18:1) <=> Cardiolipin (tetraoctadec-11-enoyl, n-C18:1) + Glycerol in the periplasm. Cardiolipin synthase (periplasmic, n-C18:1), encoded by WP_011776586.1 or WP_043806373.1.
- Cardiolipin (tetraoctadec-11-enoyl, n-C18:1) + H2O => H+ + 1,2-dioctadec-11-enoyl-sn-glycerol 3-phosphate + Phosphatidylglycerol (dioctadec-11-enoyl, n-C18:1) in the periplasm. Cardiolipin hydrolase (periplasm, n-C18:1), no gene assigned.
- H2O + 1,2-dioctadec-11-enoyl-sn-glycerol 3-phosphate => 1,2-Diacyl-sn-glycerol (dioctadec-11-enoyl, n-C18:1) + Phosphate in the periplasm. Phosphatidate phosphatase (periplasmic, n-C18:1), no gene assigned.
- H2O + 1,2-dioctadec-11-enoyl-sn-glycerol 3-phosphate => 1-octadec-11-enoyl-sn-glycerol 3-phosphate + H+ + Octadecenoate (n-C18:1) in the periplasm. Phospholipase A2 (phosphatidate, n-C18:1) (periplasm), no gene assigned.
- 1-octadec-11-enoyl-sn-glycerol 3-phosphate + H2O => Glycerol 3-phosphate + H+ + Octadecenoate (n-C18:1) in the periplasm. Lysophospholipase L1 (2-acylglycerophosphotidate, n-C18:1) (periplasm), no gene assigned.
- H2O + 1,2-dioctadecanoyl-sn-glycerol 3-phosphate => 2-octadecanoyl-sn-glycerol 3-phosphate + Octadecanoate (n-C18:0) in the periplasm. Phospholipase A1 (phosphatidate, n-C18:0) (periplasm) (EC 3.1.1.32), no gene assigned.
- H2O + Phosphatidylethanolamine (didodecanoyl, n-C12:0) => 2-Acyl-sn-glycero-3-phosphoethanolamine (n-C12:0) + Dodecanoate (n-C12:0) + H+ in the periplasm. Phospholipase A1 (phosphatidylethanolamine, n-C12:0) (periplasm), no gene assigned.
- H2O + Phosphatidylethanolamine (ditetradecanoyl, n-C14:0) => 2-Acyl-sn-glycero-3-phosphoethanolamine (n-C14:0) + H+ + Tetradecanoate (n-C14:0) in the periplasm. Phospholipase A1 (phosphatidylethanolamine, n-C14:0) (periplasm), no gene assigned.
- H2O + Phosphatidylethanolamine (ditetradec-7-enoyl, n-C14:1) => 2-Acyl-sn-glycero-3-phosphoethanolamine (n-C14:1) + H+ + Tetradecenoate (n-C14:1) in the periplasm. Phospholipase A1 (phosphatidylethanolamine, n-C14:1) (periplasm), no gene assigned.
- H2O + Phosphatidylethanolamine (dihexadecanoyl, n-C16:0) => 2-Acyl-sn-glycero-3-phosphoethanolamine (n-C16:0) + H+ + Hexadecanoate (n-C16:0) in the periplasm. Phospholipase A1 (phosphatidylethanolamine, n-C16:0) (periplasm) (EC 3.1.1.32), no gene assigned.
- H2O + Phosphatidylethanolamine (dihexadec-9enoyl, n-C16:1) => 2-Acyl-sn-glycero-3-phosphoethanolamine (n-C16:1) + H+ + Hexadecenoate (n-C16:1) in the periplasm. Phospholipase A1 (phosphatidylethanolamine, n-C16:1) (periplasm), no gene assigned.
- H2O + Phosphatidylethanolamine (dioctadecanoyl, n-C18:0) => 2-Acyl-sn-glycero-3-phosphoethanolamine (n-C18:0) + H+ + Octadecanoate (n-C18:0) in the periplasm. Phospholipase A1 (phosphatidylethanolamine, n-C18:0) (periplasm) (EC 3.1.1.32), no gene assigned.
- H2O + Phosphatidylethanolamine (dioctadec-11-enoyl, n-C18:1) => 2-Acyl-sn-glycero-3-phosphoethanolamine (n-C18:1) + H+ + Octadecenoate (n-C18:1) in the periplasm. Phospholipase A1 (phosphatidylethanolamine, n-C18:1) (periplasm), no gene assigned.